Organism: Lotus japonicus
Source: MapMan bin assignment (PLAZA 5.0)

Genes assigned to this bin (2):
- Lj6g0023669
- Lj6g0023555

MapMan bin: Vesicle trafficking > ER export trafficking > vesicle tethering > TRAPP-I tethering complex > component TRAPPC5/TRS31
Identifier: 22.1.3.1.5
Parent bin: Vesicle trafficking > ER export trafficking > vesicle tethering > TRAPP-I tethering complex
